1-deoxy-D-xylulose 5-phosphate biosynthesis in Planktothrix agardhii NIVA-CYA 126/8

Class: Metabolic intermediate biosynthesis. Proteins placed by automatic annotation (unreviewed entries).

Sub-pathway: 1-deoxy-D-xylulose 5-phosphate from D-glyceraldehyde 3-phosphate and pyruvate
Step 1 of 1: 1-deoxy-D-xylulose-5-phosphate synthase (EC 2.2.1.7). Genes: dxs (A19Y_4525, A0A073CYM6)
  D-glyceraldehyde 3-phosphate + pyruvate + H(+) = 1-deoxy-D-xylulose 5-phosphate + CO2 [RHEA:12605]
